Organism: Struthidea cinerea. Proteins placed by automatic annotation (unreviewed entries).

Member: glucosylceramidase (EC 3.2.1.45); galactosylceramidase (EC 3.2.1.46). Genes: Gba_4 (STRCIN_R09571, A0A7K8FYH6)
  a beta-D-glucosyl-(1<->1')-N-acylsphing-4-enine + H2O = an N-acylsphing-4-enine + D-glucose [RHEA:13269]
  cholesteryl 3-beta-D-glucoside + H2O = cholesterol + D-glucose [RHEA:11956]
  a beta-D-glucosyl-(1<->1')-N-acylsphing-4-enine + cholesterol = cholesteryl 3-beta-D-glucoside + an N-acylsphing-4-enine [RHEA:58264]
  a beta-D-galactosyl-(1<->1')-N-acylsphing-4-enine + H2O = D-galactose + an N-acylsphing-4-enine [RHEA:14297]
  1-(beta-D-galactosyl)-N-dodecanoylsphing-4-enine + cholesterol = cholesteryl 3-beta-D-galactoside + N-dodecanoylsphing-4-enine [RHEA:70255]
  beta-D-glucosyl-N-(9Z-octadecenoyl)-sphing-4E-enine + cholesterol = N-(9Z-octadecenoyl)-sphing-4-enine + cholesteryl 3-beta-D-glucoside [RHEA:58324]
  a beta-D-galactosyl-(1<->1')-N-acylsphing-4-enine + cholesterol = cholesteryl 3-beta-D-galactoside + an N-acylsphing-4-enine [RHEA:70235]
  beta-D-glucosyl-N-dodecanoylsphing-4-enine + cholesterol = N-dodecanoylsphing-4-enine + cholesteryl 3-beta-D-glucoside [RHEA:70307]
  beta-D-glucosyl-N-octanoylsphing-4E-enine + cholesterol = N-octanoylsphing-4-enine + cholesteryl 3-beta-D-glucoside [RHEA:70303]
  beta-D-glucosyl-(1<->1')-N-(15Z-tetracosenoyl)-sphing-4-enine + cholesterol = N-(15Z-tetracosenoyl)-sphing-4-enine + cholesteryl 3-beta-D-glucoside [RHEA:70315]
  a beta-D-xylosyl-(1<->1')-N-acylsphing-4-enine + cholesterol = cholesteryl 3-beta-D-xyloside + an N-acylsphing-4-enine [RHEA:70239]
  beta-D-glucosyl-(1<->1)-N-octadecanoylsphing-4-enine + cholesterol = cholesteryl 3-beta-D-glucoside + N-octadecanoylsphing-4-enine [RHEA:70311]
  beta-D-xylosyl-(1<->1')-N-(9Z-octadecenoyl)-sphing-4-enine + cholesterol = cholesteryl 3-beta-D-xyloside + N-(9Z-octadecenoyl)-sphing-4-enine [RHEA:70251]
Member: glucosylceramidase (EC 3.2.1.45); galactosylceramidase (EC 3.2.1.46). Genes: Gba_3 (STRCIN_R09570, A0A7K8FXR1)
  a beta-D-glucosyl-(1<->1')-N-acylsphing-4-enine + H2O = an N-acylsphing-4-enine + D-glucose [RHEA:13269]
  a beta-D-glucosyl-(1<->1')-N-acylsphing-4-enine + cholesterol = cholesteryl 3-beta-D-glucoside + an N-acylsphing-4-enine [RHEA:58264]
  a beta-D-galactosyl-(1<->1')-N-acylsphing-4-enine + H2O = D-galactose + an N-acylsphing-4-enine [RHEA:14297]
  cholesteryl 3-beta-D-glucoside + H2O = cholesterol + D-glucose [RHEA:11956]
  1-(beta-D-galactosyl)-N-dodecanoylsphing-4-enine + cholesterol = cholesteryl 3-beta-D-galactoside + N-dodecanoylsphing-4-enine [RHEA:70255]
  a beta-D-galactosyl-(1<->1')-N-acylsphing-4-enine + cholesterol = cholesteryl 3-beta-D-galactoside + an N-acylsphing-4-enine [RHEA:70235]
  beta-D-glucosyl-N-(9Z-octadecenoyl)-sphing-4E-enine + cholesterol = N-(9Z-octadecenoyl)-sphing-4-enine + cholesteryl 3-beta-D-glucoside [RHEA:58324]
  beta-D-glucosyl-N-octanoylsphing-4E-enine + cholesterol = N-octanoylsphing-4-enine + cholesteryl 3-beta-D-glucoside [RHEA:70303]
  beta-D-glucosyl-(1<->1')-N-(15Z-tetracosenoyl)-sphing-4-enine + cholesterol = N-(15Z-tetracosenoyl)-sphing-4-enine + cholesteryl 3-beta-D-glucoside [RHEA:70315]
  a beta-D-xylosyl-(1<->1')-N-acylsphing-4-enine + cholesterol = cholesteryl 3-beta-D-xyloside + an N-acylsphing-4-enine [RHEA:70239]
  beta-D-glucosyl-N-dodecanoylsphing-4-enine + cholesterol = N-dodecanoylsphing-4-enine + cholesteryl 3-beta-D-glucoside [RHEA:70307]
  beta-D-xylosyl-(1<->1')-N-(9Z-octadecenoyl)-sphing-4-enine + cholesterol = cholesteryl 3-beta-D-xyloside + N-(9Z-octadecenoyl)-sphing-4-enine [RHEA:70251]
  beta-D-glucosyl-(1<->1)-N-octadecanoylsphing-4-enine + cholesterol = cholesteryl 3-beta-D-glucoside + N-octadecanoylsphing-4-enine [RHEA:70311]
Member: adrenodoxin-NADP(+) reductase (EC 1.18.1.6). Genes: Fdxr (STRCIN_R01705, A0A7K8FI18)
  2 reduced [adrenodoxin] + NADP(+) + H(+) = 2 oxidized [adrenodoxin] + NADPH [RHEA:42312]
Member: galactosylceramidase (EC 3.2.1.46); glucosylceramidase (EC 3.2.1.45). Genes: Gba_1 (STRCIN_R09566, A0A7K8FWW1)
  a beta-D-glucosyl-(1<->1')-N-acylsphing-4-enine + cholesterol = cholesteryl 3-beta-D-glucoside + an N-acylsphing-4-enine [RHEA:58264]
  a beta-D-galactosyl-(1<->1')-N-acylsphing-4-enine + H2O = D-galactose + an N-acylsphing-4-enine [RHEA:14297]
  cholesteryl 3-beta-D-glucoside + H2O = cholesterol + D-glucose [RHEA:11956]
  beta-D-glucosyl-N-(9Z-octadecenoyl)-sphing-4E-enine + cholesterol = N-(9Z-octadecenoyl)-sphing-4-enine + cholesteryl 3-beta-D-glucoside [RHEA:58324]
  a beta-D-glucosyl-(1<->1')-N-acylsphing-4-enine + H2O = an N-acylsphing-4-enine + D-glucose [RHEA:13269]
  1-(beta-D-galactosyl)-N-dodecanoylsphing-4-enine + cholesterol = cholesteryl 3-beta-D-galactoside + N-dodecanoylsphing-4-enine [RHEA:70255]
  a beta-D-galactosyl-(1<->1')-N-acylsphing-4-enine + cholesterol = cholesteryl 3-beta-D-galactoside + an N-acylsphing-4-enine [RHEA:70235]
  a beta-D-xylosyl-(1<->1')-N-acylsphing-4-enine + cholesterol = cholesteryl 3-beta-D-xyloside + an N-acylsphing-4-enine [RHEA:70239]
  beta-D-glucosyl-N-dodecanoylsphing-4-enine + cholesterol = N-dodecanoylsphing-4-enine + cholesteryl 3-beta-D-glucoside [RHEA:70307]
  beta-D-glucosyl-(1<->1)-N-octadecanoylsphing-4-enine + cholesterol = cholesteryl 3-beta-D-glucoside + N-octadecanoylsphing-4-enine [RHEA:70311]
  beta-D-xylosyl-(1<->1')-N-(9Z-octadecenoyl)-sphing-4-enine + cholesterol = cholesteryl 3-beta-D-xyloside + N-(9Z-octadecenoyl)-sphing-4-enine [RHEA:70251]
  beta-D-glucosyl-N-octanoylsphing-4E-enine + cholesterol = N-octanoylsphing-4-enine + cholesteryl 3-beta-D-glucoside [RHEA:70303]
  beta-D-glucosyl-(1<->1')-N-(15Z-tetracosenoyl)-sphing-4-enine + cholesterol = N-(15Z-tetracosenoyl)-sphing-4-enine + cholesteryl 3-beta-D-glucoside [RHEA:70315]
Member: glucosylceramidase (EC 3.2.1.45); galactosylceramidase (EC 3.2.1.46). Genes: Gba_2 (STRCIN_R09568, A0A7K8FWF8)
  beta-D-glucosyl-N-(9Z-octadecenoyl)-sphing-4E-enine + cholesterol = N-(9Z-octadecenoyl)-sphing-4-enine + cholesteryl 3-beta-D-glucoside [RHEA:58324]
  1-(beta-D-galactosyl)-N-dodecanoylsphing-4-enine + cholesterol = cholesteryl 3-beta-D-galactoside + N-dodecanoylsphing-4-enine [RHEA:70255]
  a beta-D-galactosyl-(1<->1')-N-acylsphing-4-enine + cholesterol = cholesteryl 3-beta-D-galactoside + an N-acylsphing-4-enine [RHEA:70235]
  a beta-D-glucosyl-(1<->1')-N-acylsphing-4-enine + H2O = an N-acylsphing-4-enine + D-glucose [RHEA:13269]
  a beta-D-glucosyl-(1<->1')-N-acylsphing-4-enine + cholesterol = cholesteryl 3-beta-D-glucoside + an N-acylsphing-4-enine [RHEA:58264]
  a beta-D-galactosyl-(1<->1')-N-acylsphing-4-enine + H2O = D-galactose + an N-acylsphing-4-enine [RHEA:14297]
  cholesteryl 3-beta-D-glucoside + H2O = cholesterol + D-glucose [RHEA:11956]
  beta-D-glucosyl-N-dodecanoylsphing-4-enine + cholesterol = N-dodecanoylsphing-4-enine + cholesteryl 3-beta-D-glucoside [RHEA:70307]
  beta-D-glucosyl-(1<->1)-N-octadecanoylsphing-4-enine + cholesterol = cholesteryl 3-beta-D-glucoside + N-octadecanoylsphing-4-enine [RHEA:70311]
  beta-D-xylosyl-(1<->1')-N-(9Z-octadecenoyl)-sphing-4-enine + cholesterol = cholesteryl 3-beta-D-xyloside + N-(9Z-octadecenoyl)-sphing-4-enine [RHEA:70251]
  a beta-D-xylosyl-(1<->1')-N-acylsphing-4-enine + cholesterol = cholesteryl 3-beta-D-xyloside + an N-acylsphing-4-enine [RHEA:70239]
  beta-D-glucosyl-N-octanoylsphing-4E-enine + cholesterol = N-octanoylsphing-4-enine + cholesteryl 3-beta-D-glucoside [RHEA:70303]
  beta-D-glucosyl-(1<->1')-N-(15Z-tetracosenoyl)-sphing-4-enine + cholesterol = N-(15Z-tetracosenoyl)-sphing-4-enine + cholesteryl 3-beta-D-glucoside [RHEA:70315]
Member: glucosylceramidase (EC 3.2.1.45); galactosylceramidase (EC 3.2.1.46). Genes: Gba_0 (STRCIN_R09565, A0A7K8FX81)
  1-(beta-D-galactosyl)-N-dodecanoylsphing-4-enine + cholesterol = cholesteryl 3-beta-D-galactoside + N-dodecanoylsphing-4-enine [RHEA:70255]
  beta-D-glucosyl-N-(9Z-octadecenoyl)-sphing-4E-enine + cholesterol = N-(9Z-octadecenoyl)-sphing-4-enine + cholesteryl 3-beta-D-glucoside [RHEA:58324]
  a beta-D-galactosyl-(1<->1')-N-acylsphing-4-enine + cholesterol = cholesteryl 3-beta-D-galactoside + an N-acylsphing-4-enine [RHEA:70235]
  a beta-D-glucosyl-(1<->1')-N-acylsphing-4-enine + H2O = an N-acylsphing-4-enine + D-glucose [RHEA:13269]
  cholesteryl 3-beta-D-glucoside + H2O = cholesterol + D-glucose [RHEA:11956]
  a beta-D-galactosyl-(1<->1')-N-acylsphing-4-enine + H2O = D-galactose + an N-acylsphing-4-enine [RHEA:14297]
  a beta-D-glucosyl-(1<->1')-N-acylsphing-4-enine + cholesterol = cholesteryl 3-beta-D-glucoside + an N-acylsphing-4-enine [RHEA:58264]
  beta-D-xylosyl-(1<->1')-N-(9Z-octadecenoyl)-sphing-4-enine + cholesterol = cholesteryl 3-beta-D-xyloside + N-(9Z-octadecenoyl)-sphing-4-enine [RHEA:70251]
  beta-D-glucosyl-(1<->1)-N-octadecanoylsphing-4-enine + cholesterol = cholesteryl 3-beta-D-glucoside + N-octadecanoylsphing-4-enine [RHEA:70311]
  beta-D-glucosyl-N-dodecanoylsphing-4-enine + cholesterol = N-dodecanoylsphing-4-enine + cholesteryl 3-beta-D-glucoside [RHEA:70307]
  beta-D-glucosyl-N-octanoylsphing-4E-enine + cholesterol = N-octanoylsphing-4-enine + cholesteryl 3-beta-D-glucoside [RHEA:70303]
  beta-D-glucosyl-(1<->1')-N-(15Z-tetracosenoyl)-sphing-4-enine + cholesterol = N-(15Z-tetracosenoyl)-sphing-4-enine + cholesteryl 3-beta-D-glucoside [RHEA:70315]
  a beta-D-xylosyl-(1<->1')-N-acylsphing-4-enine + cholesterol = cholesteryl 3-beta-D-xyloside + an N-acylsphing-4-enine [RHEA:70239]
Other members. Genes: Star (STRCIN_R09248, A0A7K8FT16)

Pathway: cholesterol metabolism (steroid metabolism) in Struthidea cinerea.
